One subsystem of EMBL GEMs Alcanivorax pacificus W11 5, a genome-scale metabolic model of Alcanivorax pacificus W11 5: 5 reactions and 5 genes.
The model file names no subsystems; reactions are grouped by the subsystem or pathway that their identifiers have in BiGG, VMH, KEGG or MetaCyc, so a group may be only a fragment of its pathway.

1. Agmatine deaminase, EC 3.5.3.12
   Agmatine + H2O → H+ + Ammonium + N-Carbamoylputrescine  (cytosol)
   Genes: WP_008735344.1

2. N-carbamoylputrescine amidohydrolase
   2 H+ + 2 H2O + N-Carbamoylputrescine → Bicarbonate + Ammonium + Putrescine  (cytosol)
   Genes: WP_035204027.1

3. GLYCL 2, EC 2.1.2.10
   CO2 + 5,10-Methylenetetrahydrofolate + NADH + Ammonium → Glycine + NAD+ + 5,6,7,8-Tetrahydrofolate  (cytosol)
   Genes: WP_008736099.1

4. Ferredoxin-nitrate reductase, EC 1.7.7.2
   2 H+ + Nitrate + 2 Reduced ferredoxin → H2O + Nitrite + 2 Oxidized ferredoxin  (cytosol)
   Genes: WP_008737584.1

5. Nitric Oxide reductase (cytochrome b) periplasmic
   Menaquinol 8 [cytosol] + 2 Nitric oxide [periplasm] → Menaquinone 8 [cytosol] + H2O [periplasm] + Nitrous oxide [periplasm]
   Genes: WP_008736114.1

Subsystem: Nitrogen metabolism